Organism: Aureococcus anophagefferens. Proteins placed by automatic annotation (unreviewed entries).

Sub-pathway: acetoacetate and fumarate from L-phenylalanine
Step 6 of 6: fumarylacetoacetase (EC 3.7.1.2). Genes: AURANDRAFT_11473 (F0Y010)
  4-fumarylacetoacetate + H2O = acetoacetate + fumarate + H(+) [RHEA:10244]

Not placed at a step:
Other members. Genes: AURANDRAFT_21113 (F0Y009)

Pathway: L-phenylalanine degradation (amino-acid degradation) in Aureococcus anophagefferens.
